Menaquinone biosynthesis in Aurantimicrobium photophilum

Class: Quinol/quinone metabolism. Proteins placed by automatic annotation (unreviewed entries).

Sub-pathway: menaquinol from 1,4-dihydroxy-2-naphthoate
Step 1 of 2: 1,4-dihydroxy-2-naphthoate polyprenyltransferase (EC 2.5.1.74). Genes: menA (AURMO_01652, A0A2Z3RZP7)
  an all-trans-polyprenyl diphosphate + 1,4-dihydroxy-2-naphthoate + H(+) = a 2-demethylmenaquinol + CO2 + diphosphate [RHEA:26478]
Step 2 of 2: demethylmenaquinone methyltransferase (EC 2.1.1.163). Genes: menG (AURMO_01647, A0A2Z3S0J4)
  a 2-demethylmenaquinol + S-adenosyl-L-methionine = a menaquinol + S-adenosyl-L-homocysteine + H(+) [RHEA:42640]

Not placed at a step:
Member: o-succinylbenzoate synthase (EC 4.2.1.113). Genes: menC (AURMO_01655, A0A2Z3S667)
  (1R,6R)-6-hydroxy-2-succinyl-cyclohexa-2,4-diene-1-carboxylate = 2-succinylbenzoate + H2O [RHEA:10196]
Member: 2-succinyl-5-enolpyruvyl-6-hydroxy-3-cyclohexene-1-carboxylic-acid synthase (EC 2.2.1.9). Genes: menD (AURMO_01649, A0A2Z3S8P1)
  isochorismate + 2-oxoglutarate + H(+) = 5-enolpyruvoyl-6-hydroxy-2-succinyl-cyclohex-3-ene-1-carboxylate + CO2 [RHEA:25593]
Member: 1,4-dihydroxy-2-naphthoyl-CoA synthase (EC 4.1.3.36). Genes: menB (AURMO_01654, A0A2Z3RZW8)
  2-succinylbenzoyl-CoA + H(+) = 1,4-dihydroxy-2-naphthoyl-CoA + H2O [RHEA:26562]
